HIRA
Organism: Homo sapiens

Predicted complexes listed under this subunit:
1. HIRA, UBN2, UBN1, CABIN1 [hu.MAP3]